Organism: Botrimarina hoheduenensis. Proteins placed by automatic annotation (unreviewed entries).

Member: gamma-glutamyltransferase (EC 2.3.2.2); glutathione gamma-glutamate hydrolase (EC 3.4.19.13). Genes: ggt_1 (Pla111_06110, A0A5C5WFH3)
  an N-terminal (5-L-glutamyl)-[peptide] + an alpha-amino acid = 5-L-glutamyl amino acid + an N-terminal L-alpha-aminoacyl-[peptide] [RHEA:23904]
  an S-substituted glutathione + H2O = an S-substituted L-cysteinylglycine + L-glutamate [RHEA:59468]
  glutathione + H2O = L-cysteinylglycine + L-glutamate [RHEA:28807]

Pathway: glutathione metabolism (sulfur metabolism) in Botrimarina hoheduenensis.
